Threonine and Lysine Metabolism in Massiliomicrobiota timonensis SN16
Subsystem of EMBL GEMs Massiliomicrobiota timonensis SN16, a genome-scale metabolic model of Massiliomicrobiota timonensis SN16. It holds 9 reactions and 8 genes.
The model file names no subsystems; reactions are grouped by the subsystem or pathway that their identifiers have in BiGG, VMH, KEGG or MetaCyc, so a group may be only a fragment of its pathway.

1. Aspartate kinase, EC 2.7.2.4
   L-Aspartate + ATP <=> 4-Phospho-L-aspartate + ADP  (cytosol)
   Genes: WP_072471270.1

2. Aspartate-semialdehyde dehydrogenase, EC 1.2.1.11
   L-Aspartate 4-semialdehyde + NADP+ + Phosphate <=> 4-Phospho-L-aspartate + H+ + NADPH  (cytosol)
   Genes: WP_072471228.1

3. Homoserine dehydrogenase (NADPH), EC 1.1.1.3
   L-Homoserine + NADP+ <=> L-Aspartate 4-semialdehyde + H+ + NADPH  (cytosol)
   Genes: WP_083431124.1

4. Homoserine kinase, EC 2.7.1.39
   ATP + L-Homoserine => ADP + H+ + O-Phospho-L-homoserine  (cytosol)
   Genes: WP_083431111.1

5. Threonine synthase, EC 4.2.3.1
   H2O + O-Phospho-L-homoserine => Phosphate + L-Threonine  (cytosol)
   Genes: WP_072471272.1

6. Lysine decarboxylase, EC 4.1.1.18
   H+ + L-Lysine => 1,5-Diaminopentane + CO2  (cytosol)
   Genes: WP_072471621.1

7. Succinyl-diaminopimelate desuccinylase, EC 3.5.1.18
   H2O + N-Succinyl-LL-2,6-diaminoheptanedioate => LL-2,6-Diaminoheptanedioate + Succinate  (cytosol)
   Genes: WP_072471731.1 or WP_072471801.1

8. Succinyldiaminopimelate transaminase, EC 2.6.1.17
   2-Oxoglutarate + N-Succinyl-LL-2,6-diaminoheptanedioate <=> L-Glutamate + N-Succinyl-2-L-amino-6-oxoheptanedioate  (cytosol)

9. Tetrahydrodipicolinate succinylase, EC 2.3.1.117
   H2O + Succinyl-CoA + 2,3,4,5-Tetrahydrodipicolinate => CoA + N-Succinyl-2-L-amino-6-oxoheptanedioate  (cytosol)

Genes: WP_072471228.1, WP_072471270.1, WP_083431124.1, WP_083431111.1, WP_072471621.1, WP_072471731.1, WP_072471801.1, WP_072471272.1